Transport, Inner Membrane in Thalassotalea agarivorans DSM 19706
Subsystem of EMBL GEMs Thalassotalea agarivorans DSM 19706, a genome-scale metabolic model of Thalassotalea agarivorans DSM 19706. It holds 129 reactions and 37 genes.
The model file names no subsystems; reactions are grouped by the subsystem or pathway that their identifiers have in BiGG, VMH, KEGG or MetaCyc, so a group may be only a fragment of its pathway.

1. 2-Acyl-sn-glycero-3-phosphatidate (n-C12:0) transporter via facilitated diffusion (periplasm) (2AGPA120tipp)
   2-dodecanoyl-sn-glycerol 3-phosphate [periplasm] -> 2-dodecanoyl-sn-glycerol 3-phosphate [cytosol]

2. 2-Acyl-sn-glycero-3-phosphatidate (n-C14:0) transporter via facilitated diffusion (periplasm) (2AGPA140tipp)
   2-tetradecanoyl-sn-glycerol 3-phosphate [periplasm] -> 2-tetradecanoyl-sn-glycerol 3-phosphate [cytosol]

3. 2-Acyl-sn-glycero-3-phosphatidate (n-C14:1) transporter via facilitated diffusion (periplasm) (2AGPA141tipp)
   2-tetradec-7-enoyl-sn-glycerol 3-phosphate [periplasm] -> 2-tetradec-7-enoyl-sn-glycerol 3-phosphate [cytosol]

4. 2-Acyl-sn-glycero-3-phosphatidate (n-C16:0) transporter via facilitated diffusion (periplasm) (2AGPA160tipp)
   2-hexadecanoyl-sn-glycerol 3-phosphate [periplasm] -> 2-hexadecanoyl-sn-glycerol 3-phosphate [cytosol]

5. 2-Acyl-sn-glycero-3-phosphatidate (n-C16:1) transporter via facilitated diffusion (periplasm) (2AGPA161tipp)
   2-hexadec-9-enoyl-sn-glycerol 3-phosphate [periplasm] -> 2-hexadec-9-enoyl-sn-glycerol 3-phosphate [cytosol]

6. 2-Acyl-sn-glycero-3-phosphatidate (n-C18:0) transporter via facilitated diffusion (periplasm) (2AGPA180tipp)
   2-octadecanoyl-sn-glycerol 3-phosphate [periplasm] -> 2-octadecanoyl-sn-glycerol 3-phosphate [cytosol]

7. 2-Acyl-sn-glycero-3-phosphatidate (n-C18:1) transporter via facilitated diffusion (periplasm) (2AGPA181tipp)
   2-octadec-11-enoyl-sn-glycerol 3-phosphate [periplasm] -> 2-octadec-11-enoyl-sn-glycerol 3-phosphate [cytosol]

8. 2-Acyl-sn-glycero-3-phosphoethanolamine (n-C12:0) transporter via facilitated diffusion (periplasm) (2AGPE120tipp)
   2-Acyl-sn-glycero-3-phosphoethanolamine (n-C12:0) [periplasm] -> 2-Acyl-sn-glycero-3-phosphoethanolamine (n-C12:0) [cytosol]

9. 2-Acyl-sn-glycero-3-phosphoethanolamine (n-C14:0) transporter via facilitated diffusion (periplasm) (2AGPE140tipp)
   2-Acyl-sn-glycero-3-phosphoethanolamine (n-C14:0) [periplasm] -> 2-Acyl-sn-glycero-3-phosphoethanolamine (n-C14:0) [cytosol]

10. 2-Acyl-sn-glycero-3-phosphoethanolamine (n-C14:1) transporter via facilitated diffusion (periplasm) (2AGPE141tipp)
   2-Acyl-sn-glycero-3-phosphoethanolamine (n-C14:1) [periplasm] -> 2-Acyl-sn-glycero-3-phosphoethanolamine (n-C14:1) [cytosol]

11. 2-Acyl-sn-glycero-3-phosphoethanolamine (n-C16:0) transporter via facilitated diffusion (periplasm) (2AGPE160tipp)
   2-Acyl-sn-glycero-3-phosphoethanolamine (n-C16:0) [periplasm] -> 2-Acyl-sn-glycero-3-phosphoethanolamine (n-C16:0) [cytosol]

12. 2-Acyl-sn-glycero-3-phosphoethanolamine (n-C16:1) transporter via facilitated diffusion (periplasm) (2AGPE161tipp)
   2-Acyl-sn-glycero-3-phosphoethanolamine (n-C16:1) [periplasm] -> 2-Acyl-sn-glycero-3-phosphoethanolamine (n-C16:1) [cytosol]

13. 2-Acyl-sn-glycero-3-phosphoethanolamine (n-C18:0) transporter via facilitated diffusion (periplasm) (2AGPE180tipp)
   2-Acyl-sn-glycero-3-phosphoethanolamine (n-C18:0) [periplasm] -> 2-Acyl-sn-glycero-3-phosphoethanolamine (n-C18:0) [cytosol]

14. 2-Acyl-sn-glycero-3-phosphoethanolamine (n-C18:1) transporter via facilitated diffusion (periplasm) (2AGPE181tipp)
   2-Acyl-sn-glycero-3-phosphoethanolamine (n-C18:1) [periplasm] -> 2-Acyl-sn-glycero-3-phosphoethanolamine (n-C18:1) [cytosol]

15. 2-Acyl-sn-glycero-3-phosphoglycerol (n-C12:0) transporter via facilitated diffusion (periplasm) (2AGPG120tipp)
   2-Acyl-sn-glycero-3-phosphoglycerol (n-C12:0) [periplasm] -> 2-Acyl-sn-glycero-3-phosphoglycerol (n-C12:0) [cytosol]

16. 2-Acyl-sn-glycero-3-phosphoglycerol (n-C14:0) transporter via facilitated diffusion (periplasm) (2AGPG140tipp)
   2-Acyl-sn-glycero-3-phosphoglycerol (n-C14:0) [periplasm] -> 2-Acyl-sn-glycero-3-phosphoglycerol (n-C14:0) [cytosol]

17. 2-Acyl-sn-glycero-3-phosphoglycerol (n-C14:1) transporter via facilitated diffusion (periplasm) (2AGPG141tipp)
   2-Acyl-sn-glycero-3-phosphoglycerol (n-C14:1) [periplasm] -> 2-Acyl-sn-glycero-3-phosphoglycerol (n-C14:1) [cytosol]

18. 2-Acyl-sn-glycero-3-phosphoglycerol (n-C16:0) transporter via facilitated diffusion (periplasm) (2AGPG160tipp)
   2-Acyl-sn-glycero-3-phosphoglycerol (n-C16:0) [periplasm] -> 2-Acyl-sn-glycero-3-phosphoglycerol (n-C16:0) [cytosol]

19. 2-Acyl-sn-glycero-3-phosphoglycerol (n-C16:1) transporter via facilitated diffusion (periplasm) (2AGPG161tipp)
   2-Acyl-sn-glycero-3-phosphoglycerol (n-C16:1) [periplasm] -> 2-Acyl-sn-glycero-3-phosphoglycerol (n-C16:1) [cytosol]

20. 2-Acyl-sn-glycero-3-phosphoglycerol (n-C18:0) transporter via facilitated diffusion (periplasm) (2AGPG180tipp)
   2-Acyl-sn-glycero-3-phosphoglycerol (n-C18:0) [periplasm] -> 2-Acyl-sn-glycero-3-phosphoglycerol (n-C18:0) [cytosol]

21. 2-Acyl-sn-glycero-3-phosphoglycerol (n-C18:1) transporter via facilitated diffusion (periplasm) (2AGPG181tipp)
   2-Acyl-sn-glycero-3-phosphoglycerol (n-C18:1) [periplasm] -> 2-Acyl-sn-glycero-3-phosphoglycerol (n-C18:1) [cytosol]

22. H+/Isovalerate symport (periplasm) (3MBt2pp)
   H+ [periplasm] + 3-Methylbutanoic acid [periplasm] -> H+ [cytosol] + 3-Methylbutanoic acid [cytosol]
   Genes: WP_093328537.1

23. Na+/Isovalerate symport (periplasm) (3MBt4pp)
   Sodium [periplasm] + 3-Methylbutanoic acid [periplasm] -> Sodium [cytosol] + 3-Methylbutanoic acid [cytosol]
   Genes: WP_093328537.1

24. 4 hydroxyphenylacetate transport in via proton symport periplasm (4HOXPACt2pp)
   H+ [periplasm] + 4-Hydroxyphenylacetate [periplasm] -> H+ [cytosol] + 4-Hydroxyphenylacetate [cytosol]
   Genes: WP_093330985.1

25. Acetaldehyde reversible transport (periplasm) (ACALDtpp)
   Acetaldehyde [periplasm] <-> Acetaldehyde [cytosol]
   Genes: none (spontaneous)

26. O-Acetyl-L-serine export via facilitated transport (ACSERtpp)
   O-Acetyl-L-serine [cytosol] -> O-Acetyl-L-serine [periplasm]
   Genes: WP_093329015.1

27. Acetate reversible transport via proton symport (periplasm) (ACt2rpp)
   Acetate [periplasm] + H+ [periplasm] <-> Acetate [cytosol] + H+ [cytosol]
   Genes: WP_093328537.1 or WP_093329010.1

28. Na+/Acetate symport (periplasm) (ACt4pp)
   Acetate [periplasm] + Sodium [periplasm] <-> Acetate [cytosol] + Sodium [cytosol]
   Genes: WP_093328537.1

29. Adenine transport via proton symport (reversible) (periplasm) (ADEt2rpp)
   Adenine [periplasm] + H+ [periplasm] <-> Adenine [cytosol] + H+ [cytosol]
   Genes: WP_093331702.1

30. L-alanine transport in via sodium symport (periplasm) (ALAt4pp)
   L-Alanine [periplasm] + Sodium [periplasm] -> L-Alanine [cytosol] + Sodium [cytosol]
   Genes: WP_093331167.1

31. L-arginine transport out via proton antiport (cytoplasm to periplasm) (ARGt3pp)
   L-Arginine [cytosol] + H+ [periplasm] -> H+ [cytosol] + L-Arginine [periplasm]
   Genes: WP_093332375.1

32. Arsenite transporter via sodium antiport (periplasm) (ASO3t4pp)
   Arsenite [cytosol] + Sodium [periplasm] -> Sodium [cytosol] + Arsenite [periplasm]
   Genes: WP_093331463.1

33. Aspartate transport via proton symport (2 H) (periplasm) (ASPt2_2pp)
   L-Aspartate [periplasm] + 2 H+ [periplasm] -> L-Aspartate [cytosol] + 2 H+ [cytosol]
   Genes: WP_093329010.1 or WP_093331037.1

34. L-aspartate transport in via proton symport (periplasm) (ASPt2pp)
   L-Aspartate [periplasm] + H+ [periplasm] -> L-Aspartate [cytosol] + H+ [cytosol]
   Genes: WP_093328931.1 or WP_093329010.1

35. Butyrate transport via proton symport, reversible (periplasm) (BUTt2rpp)
   Butyrate (n-C4:0) [periplasm] + H+ [periplasm] <-> Butyrate (n-C4:0) [cytosol] + H+ [cytosol]
   Genes: WP_093328537.1

36. Butyrate transport via sodium symport (periplasm) (BUTt4pp)
   Butyrate (n-C4:0) [periplasm] + Sodium [periplasm] -> Butyrate (n-C4:0) [cytosol] + Sodium [cytosol]
   Genes: WP_093328537.1

37. Benzoate transport in via proton symport (periplasm) (BZt1pp)
   H+ [periplasm] + Benzoate [periplasm] -> H+ [cytosol] + Benzoate [cytosol]
   Genes: WP_093329010.1

38. Chitobiose transport via PEP:Pyr PTS (periplasm) (CHTBSptspp)
   Phosphoenolpyruvate [cytosol] + N,N'-diacetylchitobiose [periplasm] -> Diacetylchitobiose-6-phosphate [cytosol] + Pyruvate [cytosol]
   Genes: WP_093327347.1

39. Pyruvate reversible transport via proton symport (periplasm) (PYRt2rpp)
   H+ [periplasm] + Pyruvate [periplasm] <-> H+ [cytosol] + Pyruvate [cytosol]
   Genes: WP_093328537.1

40. CO2 transporter via diffusion (periplasm) (CO2tpp)
   CO2 [periplasm] <-> CO2 [cytosol]
   Genes: none (spontaneous)

41. Copper transport via ABC system (periplasm) (CUabcpp), EC 3.6.3.4
   ATP [cytosol] + H2O [cytosol] + Cu2+ [periplasm] -> ADP [cytosol] + Cu2+ [cytosol] + H+ [cytosol] + Phosphate [cytosol]

42. L-cysteine export via facilitated transport (CYStpp)
   L-Cysteine [cytosol] -> L-Cysteine [periplasm]
   Genes: WP_093329015.1

43. 2-dehydro-3-deoxy-D-gluconate transport via proton symport, reversible (periplasm) (DDGLCNt2rpp)
   2-Dehydro-3-deoxy-D-gluconate [periplasm] + H+ [periplasm] <-> 2-Dehydro-3-deoxy-D-gluconate [cytosol] + H+ [cytosol]

44. Dihydroxyacetone transport via facilitated diffusion (periplasm) (DHAtpp)
   Dihydroxyacetone [periplasm] <-> Dihydroxyacetone [cytosol]

45. 1-deoxy-d-xyluose transport (DXYLUDtpp)
   H+ [periplasm] + 1-deoxy-D-xylulose [periplasm] -> 1-deoxy-D-xylulose [cytosol] + H+ [cytosol]

46. Ethanol reversible transport via diffusion (periplasm) (ETOHtrpp)
   Ethanol [periplasm] <-> Ethanol [cytosol]
   Genes: none (spontaneous)

47. Formaldehyde transport via diffusion (periplasm) (FALDtpp)
   Formaldehyde [periplasm] <-> Formaldehyde [cytosol]
   Genes: none (spontaneous)

48. Enterochelin transport2 via ABC system periplasm (FEENTER2tpp)
   ATP [cytosol] + Enterochelin [cytosol] + H2O [cytosol] -> ADP [cytosol] + H+ [cytosol] + Phosphate [cytosol] + Enterochelin [periplasm]
   Genes: WP_093331666.1

49. L-fucose transport via proton symport (periplasm) (FUCtpp)
   L-Fucose [periplasm] + H+ [periplasm] <-> L-Fucose [cytosol] + H+ [cytosol]
   Genes: WP_093332143.1

50. Fumarate transport via proton symport (2 H) (periplasm) (FUMt2_2pp)
   Fumarate [periplasm] + 2 H+ [periplasm] -> Fumarate [cytosol] + 2 H+ [cytosol]
   Genes: WP_093329010.1 or WP_093331037.1

51. Sn-glycerol-3-phosphocholine transport via ABC system (periplasm) (G3PCabcpp)
   ATP [cytosol] + H2O [cytosol] + Sn-Glycero-3-phosphocholine [periplasm] -> ADP [cytosol] + Sn-Glycero-3-phosphocholine [cytosol] + H+ [cytosol] + Phosphate [cytosol]

52. Sn-glycerol-3-phosphoethanolamine transport via ABC system (periplasm) (G3PIabcpp)
   ATP [cytosol] + H2O [cytosol] + Sn-Glycero-3-phospho-1-inositol [periplasm] -> ADP [cytosol] + Sn-Glycero-3-phospho-1-inositol [cytosol] + H+ [cytosol] + Phosphate [cytosol]

53. Sn-glycerol-3-phosphoserine transport via ABC system (periplasm) (G3PSabcpp)
   ATP [cytosol] + H2O [cytosol] + Glycerophosphoserine [periplasm] -> ADP [cytosol] + Glycerophosphoserine [cytosol] + H+ [cytosol] + Phosphate [cytosol]

54. D-galactonate transport via proton symport (periplasm) (GALCTNt2pp)
   D-Galactonate [periplasm] + H+ [periplasm] -> D-Galactonate [cytosol] + H+ [cytosol]
   Genes: WP_093328055.1

55. Galactitol transport via PEP:Pyr PTS (periplasm) (GALTptspp)
   Phosphoenolpyruvate [cytosol] + Galactitol [periplasm] -> Galactitol 1-phosphate [cytosol] + Pyruvate [cytosol]

56. D-gluconate transport via proton symport, reversible (periplasm) (GLCNt2rpp)
   D-Gluconate [periplasm] + H+ [periplasm] <-> D-Gluconate [cytosol] + H+ [cytosol]

57. D-glucose transport in via proton symport (periplasm) (GLCt2pp)
   D-Glucose [periplasm] + H+ [periplasm] -> D-Glucose [cytosol] + H+ [cytosol]
   Genes: WP_093328269.1

58. D-glucuronate transport via proton symport, reversible (periplasm) (GLCURt2rpp)
   D-Glucuronate [periplasm] + H+ [periplasm] <-> D-Glucuronate [cytosol] + H+ [cytosol]

59. L-glutamate transport via proton symport, reversible (periplasm) (GLUt2rpp)
   L-Glutamate [periplasm] + H+ [periplasm] <-> L-Glutamate [cytosol] + H+ [cytosol]
   Genes: WP_093328931.1 or WP_093329010.1

60. Na+/glutamate symport (periplasm) (GLUt4pp)
   L-Glutamate [periplasm] + Sodium [periplasm] -> L-Glutamate [cytosol] + Sodium [cytosol]
   Genes: WP_093329610.1

61. Sn-Glycerol 2-phosphate transport via ABC system (periplasm) (GLYC2Pabcpp)
   ATP [cytosol] + H2O [cytosol] + Glycerol 2-phosphate [periplasm] -> ADP [cytosol] + Glycerol 2-phosphate [cytosol] + H+ [cytosol] + Phosphate [cytosol]

62. Glycerol transport via channel (periplasm) (GLYCtpp)
   Glycerol [cytosol] <-> Glycerol [periplasm]
   Genes: none (spontaneous)

63. Glycine transport in via sodium symport (periplasm) (GLYt4pp)
   Glycine [periplasm] + Sodium [periplasm] -> Glycine [cytosol] + Sodium [cytosol]
   Genes: WP_093331167.1

64. H2O transport via diffusion (periplasm) (H2Otpp)
   H2O [periplasm] <-> H2O [cytosol]
   Genes: WP_093326617.1 (can also be spontaneous)

65. H2s transport (periplasm) (H2St1pp)
   Hydrogen sulfide [cytosol] -> Hydrogen sulfide [periplasm]
   Genes: none (spontaneous)

66. Indole transport via proton symport, irreversible (periplasm) (INDOLEt2pp)
   H+ [cytosol] + Indole [cytosol] -> H+ [periplasm] + Indole [periplasm]
   Genes: WP_093331793.1 or (WP_093331789.1 and WP_093331793.1) or (WP_093326694.1 and WP_093331793.1 and WP_093332099.1) or (WP_093331789.1 and WP_093331793.1 and WP_093332099.1)

67. Na+/myo-inositol symporter (periplasm) (INOSTt4pp)
   Myo-Inositol [periplasm] + Sodium [periplasm] -> Myo-Inositol [cytosol] + Sodium [cytosol]
   Genes: WP_093331186.1

68. KDO(2)-lipid IV A transport via ABC system (periplasm) (K2L4Aabcpp)
   ATP [cytosol] + H2O [cytosol] + KDO(2)-lipid IV(A) [cytosol] -> ADP [cytosol] + H+ [cytosol] + Phosphate [cytosol] + KDO(2)-lipid IV(A) [periplasm]
   Genes: WP_093329864.1 or WP_093331666.1

69. L-alanyl-D-glutamate transport in via proton symport (periplasm) (LALADGLUtpp)
   L-alanine-D-glutamate [periplasm] + H+ [periplasm] -> L-alanine-D-glutamate [cytosol] + H+ [cytosol]
   Genes: WP_093326955.1

70. L-alanyl-L-glutamate transport in via proton symport (periplasm) (LALALGLUtpp)
   L-alanine-L-glutamate [periplasm] + H+ [periplasm] -> L-alanine-L-glutamate [cytosol] + H+ [cytosol]
   Genes: WP_093326955.1

71. Lactose transport via proton symport (periplasm) (LCTStpp)
   H+ [periplasm] + Lactose [periplasm] <-> H+ [cytosol] + Lactose [cytosol]

72. L-lysine transport out via proton antiport (cytoplasm to periplasm) (LYSt3pp)
   L-Lysine [cytosol] + H+ [periplasm] -> H+ [cytosol] + L-Lysine [periplasm]
   Genes: WP_093332375.1

73. Malate transport via proton symport (2 H) (periplasm) (MALt2_2pp)
   2 H+ [periplasm] + L-Malate [periplasm] -> 2 H+ [cytosol] + L-Malate [cytosol]
   Genes: WP_093329010.1 or WP_093331037.1

74. Melibiose transport in via symport (periplasm) (MELIBt2pp)
   H+ [periplasm] + Melibiose [periplasm] -> H+ [cytosol] + Melibiose [cytosol]
   Genes: WP_093328365.1

75. Methanol reversible transport via diffusion (periplasm) (MEOHtrpp)
   Methanol [periplasm] <-> Methanol [cytosol]
   Genes: none (spontaneous)

76. Nicotinic acid uptake (periplasm) (NACtpp)
   Nicotinate [periplasm] -> Nicotinate [cytosol]

77. NMN permease (periplasm) (NMNPtpp)
   NMN [periplasm] -> NMN [cytosol]
   Genes: WP_093329556.1

78. Orotate transport via proton symport (2 H) (periplasm) (OROTt2_2pp)
   2 H+ [periplasm] + Orotate [periplasm] -> 2 H+ [cytosol] + Orotate [cytosol]
   Genes: WP_093329010.1 or WP_093331037.1

79. Oxalate:Formate antiporter (periplasm) (OXFOt4pp)
   Formate [cytosol] + Oxalate [periplasm] <-> Oxalate [cytosol] + Formate [periplasm]

80. Phosphatidate transport via ABC system (n-C12:0, periplasm) (PA120abcpp)
   ATP [cytosol] + H2O [cytosol] + 1,2-didodecanoyl-sn-glycerol 3-phosphate [cytosol] -> ADP [cytosol] + H+ [cytosol] + Phosphate [cytosol] + 1,2-didodecanoyl-sn-glycerol 3-phosphate [periplasm]
   Genes: WP_093329864.1 or WP_093331666.1

81. Phosphatidate transport via ABC system (n-C14:0, periplasm) (PA140abcpp)
   ATP [cytosol] + H2O [cytosol] + 1,2-ditetradecanoyl-sn-glycerol 3-phosphate [cytosol] -> ADP [cytosol] + H+ [cytosol] + Phosphate [cytosol] + 1,2-ditetradecanoyl-sn-glycerol 3-phosphate [periplasm]
   Genes: WP_093329864.1 or WP_093331666.1

82. Phosphatidate transport via ABC system (n-C14:1, periplasm) (PA141abcpp)
   ATP [cytosol] + H2O [cytosol] + 1,2-ditetradec-7-enoyl-sn-glycerol 3-phosphate [cytosol] -> ADP [cytosol] + H+ [cytosol] + Phosphate [cytosol] + 1,2-ditetradec-7-enoyl-sn-glycerol 3-phosphate [periplasm]
   Genes: WP_093329864.1 or WP_093331666.1

83. Phosphatidate transport via ABC system (n-C16:0, periplasm) (PA160abcpp)
   ATP [cytosol] + H2O [cytosol] + 1,2-dihexadecanoyl-sn-glycerol 3-phosphate [cytosol] -> ADP [cytosol] + H+ [cytosol] + Phosphate [cytosol] + 1,2-dihexadecanoyl-sn-glycerol 3-phosphate [periplasm]
   Genes: WP_093329864.1 or WP_093331666.1

84. Phosphatidate transport via ABC system (n-C16:1, periplasm) (PA161abcpp)
   ATP [cytosol] + H2O [cytosol] + 1,2-dihexadec-9-enoyl-sn-glycerol 3-phosphate [cytosol] -> ADP [cytosol] + H+ [cytosol] + Phosphate [cytosol] + 1,2-dihexadec-9-enoyl-sn-glycerol 3-phosphate [periplasm]
   Genes: WP_093329864.1 or WP_093331666.1

85. Phosphatidate transport via ABC system (n-C18:0, periplasm) (PA180abcpp)
   ATP [cytosol] + H2O [cytosol] + 1,2-dioctadecanoyl-sn-glycerol 3-phosphate [cytosol] -> ADP [cytosol] + H+ [cytosol] + Phosphate [cytosol] + 1,2-dioctadecanoyl-sn-glycerol 3-phosphate [periplasm]
   Genes: WP_093329864.1 or WP_093331666.1

86. Phosphatidate transport via ABC system (n-C18:1, periplasm) (PA181abcpp)
   ATP [cytosol] + H2O [cytosol] + 1,2-dioctadec-11-enoyl-sn-glycerol 3-phosphate [cytosol] -> ADP [cytosol] + H+ [cytosol] + Phosphate [cytosol] + 1,2-dioctadec-11-enoyl-sn-glycerol 3-phosphate [periplasm]
   Genes: WP_093329864.1 or WP_093331666.1

87. Phosphatidylethanolamine transport via ABC system (n-C12:0, periplasm) (PE120abcpp)
   ATP [cytosol] + H2O [cytosol] + Phosphatidylethanolamine (didodecanoyl, n-C12:0) [cytosol] -> ADP [cytosol] + H+ [cytosol] + Phosphate [cytosol] + Phosphatidylethanolamine (didodecanoyl, n-C12:0) [periplasm]
   Genes: WP_093329864.1 or WP_093331666.1

88. Phosphatidylethanolamine transport via ABC system (n-C14:0, periplasm) (PE140abcpp)
   ATP [cytosol] + H2O [cytosol] + Phosphatidylethanolamine (ditetradecanoyl, n-C14:0) [cytosol] -> ADP [cytosol] + H+ [cytosol] + Phosphate [cytosol] + Phosphatidylethanolamine (ditetradecanoyl, n-C14:0) [periplasm]
   Genes: WP_093329864.1 or WP_093331666.1

89. Phosphatidylethanolamine transport via ABC system (n-C14:1, periplasm) (PE141abcpp)
   ATP [cytosol] + H2O [cytosol] + Phosphatidylethanolamine (ditetradec-7-enoyl, n-C14:1) [cytosol] -> ADP [cytosol] + H+ [cytosol] + Phosphate [cytosol] + Phosphatidylethanolamine (ditetradec-7-enoyl, n-C14:1) [periplasm]
   Genes: WP_093329864.1 or WP_093331666.1

90. Phosphatidylethanolamine transport via ABC system (n-C16:0, periplasm) (PE160abcpp)
   ATP [cytosol] + H2O [cytosol] + Phosphatidylethanolamine (dihexadecanoyl, n-C16:0) [cytosol] -> ADP [cytosol] + H+ [cytosol] + Phosphate [cytosol] + Phosphatidylethanolamine (dihexadecanoyl, n-C16:0) [periplasm]
   Genes: WP_093329864.1 or WP_093331666.1

91. Phosphatidylethanolamine transport via ABC system (n-C16:1, periplasm) (PE161abcpp)
   ATP [cytosol] + H2O [cytosol] + Phosphatidylethanolamine (dihexadec-9enoyl, n-C16:1) [cytosol] -> ADP [cytosol] + H+ [cytosol] + Phosphate [cytosol] + Phosphatidylethanolamine (dihexadec-9enoyl, n-C16:1) [periplasm]
   Genes: WP_093329864.1 or WP_093331666.1

92. Phosphatidylethanolamine transport via ABC system (n-C18:0, periplasm) (PE180abcpp)
   ATP [cytosol] + H2O [cytosol] + Phosphatidylethanolamine (dioctadecanoyl, n-C18:0) [cytosol] -> ADP [cytosol] + H+ [cytosol] + Phosphate [cytosol] + Phosphatidylethanolamine (dioctadecanoyl, n-C18:0) [periplasm]
   Genes: WP_093329864.1 or WP_093331666.1

93. Phosphatidylethanolamine transport via ABC system (n-C18:1, periplasm) (PE181abcpp)
   ATP [cytosol] + H2O [cytosol] + Phosphatidylethanolamine (dioctadec-11-enoyl, n-C18:1) [cytosol] -> ADP [cytosol] + H+ [cytosol] + Phosphate [cytosol] + Phosphatidylethanolamine (dioctadec-11-enoyl, n-C18:1) [periplasm]
   Genes: WP_093329864.1 or WP_093331666.1

94. Phosphatidylglycerol transport via ABC system (n-C12:0, periplasm) (PG120abcpp)
   ATP [cytosol] + H2O [cytosol] + Phosphatidylglycerol (didodecanoyl, n-C12:0) [cytosol] -> ADP [cytosol] + H+ [cytosol] + Phosphate [cytosol] + Phosphatidylglycerol (didodecanoyl, n-C12:0) [periplasm]
   Genes: WP_093329864.1 or WP_093331666.1

95. Phosphatidylglycerol transport via ABC system (n-C14:0, periplasm) (PG140abcpp)
   ATP [cytosol] + H2O [cytosol] + Phosphatidylglycerol (ditetradecanoyl, n-C14:0) [cytosol] -> ADP [cytosol] + H+ [cytosol] + Phosphate [cytosol] + Phosphatidylglycerol (ditetradecanoyl, n-C14:0) [periplasm]
   Genes: WP_093329864.1 or WP_093331666.1

96. Phosphatidylglycerol transport via ABC system (n-C14:1, periplasm) (PG141abcpp)
   ATP [cytosol] + H2O [cytosol] + Phosphatidylglycerol (ditetradec-7-enoyl, n-C14:1) [cytosol] -> ADP [cytosol] + H+ [cytosol] + Phosphate [cytosol] + Phosphatidylglycerol (ditetradec-7-enoyl, n-C14:1) [periplasm]
   Genes: WP_093329864.1 or WP_093331666.1

97. Phosphatidylglycerol transport via ABC system (n-C16:0, periplasm) (PG160abcpp)
   ATP [cytosol] + H2O [cytosol] + Phosphatidylglycerol (dihexadecanoyl, n-C16:0) [cytosol] -> ADP [cytosol] + H+ [cytosol] + Phosphate [cytosol] + Phosphatidylglycerol (dihexadecanoyl, n-C16:0) [periplasm]
   Genes: WP_093329864.1 or WP_093331666.1

98. Phosphatidylglycerol transport via ABC system (n-C16:1, periplasm) (PG161abcpp)
   ATP [cytosol] + H2O [cytosol] + Phosphatidylglycerol (dihexadec-9-enoyl, n-C16:1) [cytosol] -> ADP [cytosol] + H+ [cytosol] + Phosphate [cytosol] + Phosphatidylglycerol (dihexadec-9-enoyl, n-C16:1) [periplasm]
   Genes: WP_093329864.1 or WP_093331666.1

99. Phosphatidylglycerol transport via ABC system (n-C18:0, periplasm) (PG180abcpp)
   ATP [cytosol] + H2O [cytosol] + Phosphatidylglycerol (dioctadecanoyl, n-C18:0) [cytosol] -> ADP [cytosol] + H+ [cytosol] + Phosphate [cytosol] + Phosphatidylglycerol (dioctadecanoyl, n-C18:0) [periplasm]
   Genes: WP_093329864.1 or WP_093331666.1

100. Phosphatidylglycerol transport via ABC system (n-C18:1, periplasm) (PG181abcpp)
   ATP [cytosol] + H2O [cytosol] + Phosphatidylglycerol (dioctadec-11-enoyl, n-C18:1) [cytosol] -> ADP [cytosol] + H+ [cytosol] + Phosphate [cytosol] + Phosphatidylglycerol (dioctadec-11-enoyl, n-C18:1) [periplasm]
   Genes: WP_093329864.1 or WP_093331666.1

101. Phosphatidylglycerophosphate transport via ABC system (n-C12:0, periplasm) (PGP120abcpp)
   ATP [cytosol] + H2O [cytosol] + Phosphatidylglycerophosphate (didodecanoyl, n-C12:0) [cytosol] -> ADP [cytosol] + H+ [cytosol] + Phosphate [cytosol] + Phosphatidylglycerophosphate (didodecanoyl, n-C12:0) [periplasm]
   Genes: WP_093329864.1 or WP_093331666.1

102. Phosphatidylglycerophosphate transport via ABC system (n-C14:0, periplasm) (PGP140abcpp)
   ATP [cytosol] + H2O [cytosol] + Phosphatidylglycerophosphate (ditetradecanoyl, n-C14:0) [cytosol] -> ADP [cytosol] + H+ [cytosol] + Phosphate [cytosol] + Phosphatidylglycerophosphate (ditetradecanoyl, n-C14:0) [periplasm]
   Genes: WP_093329864.1 or WP_093331666.1

103. Phosphatidylglycerophosphate transport via ABC system (n-C14:1, periplasm) (PGP141abcpp)
   ATP [cytosol] + H2O [cytosol] + Phosphatidylglycerophosphate (ditetradec-7-enoyl, n-C14:1) [cytosol] -> ADP [cytosol] + H+ [cytosol] + Phosphate [cytosol] + Phosphatidylglycerophosphate (ditetradec-7-enoyl, n-C14:1) [periplasm]
   Genes: WP_093329864.1 or WP_093331666.1

104. Phosphatidylglycerophosphate transport via ABC system (n-C16:0, periplasm) (PGP160abcpp)
   ATP [cytosol] + H2O [cytosol] + Phosphatidylglycerophosphate (dihexadecanoyl, n-C16:0) [cytosol] -> ADP [cytosol] + H+ [cytosol] + Phosphate [cytosol] + Phosphatidylglycerophosphate (dihexadecanoyl, n-C16:0) [periplasm]
   Genes: WP_093329864.1 or WP_093331666.1

105. Phosphatidylglycerophosphate transport via ABC system (n-C16:1, periplasm) (PGP161abcpp)
   ATP [cytosol] + H2O [cytosol] + Phosphatidylglycerophosphate (dihexadec-9-enoyl, n-C16:1) [cytosol] -> ADP [cytosol] + H+ [cytosol] + Phosphate [cytosol] + Phosphatidylglycerophosphate (dihexadec-9-enoyl, n-C16:1) [periplasm]
   Genes: WP_093329864.1 or WP_093331666.1

106. Phosphatidylglycerophosphate transport via ABC system (n-C18:0, periplasm) (PGP180abcpp)
   ATP [cytosol] + H2O [cytosol] + Phosphatidylglycerophosphate (dioctadecanoyl, n-C18:0) [cytosol] -> ADP [cytosol] + H+ [cytosol] + Phosphate [cytosol] + Phosphatidylglycerophosphate (dioctadecanoyl, n-C18:0) [periplasm]
   Genes: WP_093329864.1 or WP_093331666.1

107. Phosphatidylglycerophosphate transport via ABC system (n-C18:1, periplasm) (PGP181abcpp)
   ATP [cytosol] + H2O [cytosol] + Phosphatidylglycerophosphate (dioctadec-11-enoyl, n-C18:1) [cytosol] -> ADP [cytosol] + H+ [cytosol] + Phosphate [cytosol] + Phosphatidylglycerophosphate (dioctadec-11-enoyl, n-C18:1) [periplasm]
   Genes: WP_093329864.1 or WP_093331666.1

108. Protoheme transport via ABC system (periplasm) (PHEMEabcpp), EC 3.6.3.41
   ATP [cytosol] + H2O [cytosol] + Protoheme [cytosol] -> ADP [cytosol] + H+ [cytosol] + Phosphate [cytosol] + Protoheme [periplasm]
   Genes: (WP_093326629.1 and WP_093326630.1 and WP_093326632.1) or (WP_093327723.1 and WP_093327724.1 and WP_093328043.1)

109. H+/Propionate symporter (periplasm) (PPAt2pp)
   H+ [periplasm] + Propionate (n-C3:0) [periplasm] -> H+ [cytosol] + Propionate (n-C3:0) [cytosol]
   Genes: WP_093328537.1

110. Na+/Propionate symporter (periplasm) (PPAt4pp)
   Sodium [periplasm] + Propionate (n-C3:0) [periplasm] -> Sodium [cytosol] + Propionate (n-C3:0) [cytosol]
   Genes: WP_093328537.1

111. 3-phenylpropionate transport via proton symport, reversible (periplasm) (PPPNt2rpp)
   H+ [periplasm] + Phenylpropanoate [periplasm] <-> H+ [cytosol] + Phenylpropanoate [cytosol]
   Genes: WP_093328214.1

112. L-Prolinylglycine (Pro-Gly) transport via ABC system (periplasm) (PROGLYabcpp)
   ATP [cytosol] + H2O [cytosol] + L-Prolinylglycine [periplasm] -> ADP [cytosol] + H+ [cytosol] + Phosphate [cytosol] + L-Prolinylglycine [cytosol]

113. Pyridoxamine import (PYDAMtpp)
   Pyridoxamine [periplasm] -> Pyridoxamine [cytosol]

114. Pyridoxine import (PYDXNtpp)
   Pyridoxine [periplasm] -> Pyridoxine [cytosol]

115. Pyruvate transport via sodium symport (PYRt4pp)
   Sodium [periplasm] + Pyruvate [periplasm] -> Sodium [cytosol] + Pyruvate [cytosol]
   Genes: WP_093328537.1

116. Salmochelin S4 transport via ABC system periplasm (SALCHS4abcpp)
   ATP [cytosol] + H2O [cytosol] + Salmochelin-S4 [cytosol] -> ADP [cytosol] + H+ [cytosol] + Phosphate [cytosol] + Salmochelin-S4 [periplasm]
   Genes: WP_093331666.1

117. L-serine via sodium symport (periplasm) (SERt4pp)
   Sodium [periplasm] + L-Serine [periplasm] -> Sodium [cytosol] + L-Serine [cytosol]
   Genes: WP_093327538.1

118. Spermidine transport via ABC system (periplasm) (SPMDabcpp), EC 3.6.3.31
   ATP [cytosol] + H2O [cytosol] + Spermidine [periplasm] -> ADP [cytosol] + H+ [cytosol] + Phosphate [cytosol] + Spermidine [cytosol]

119. Succinate transport via proton symport (2 H) (periplasm) (SUCCt2_2pp)
   2 H+ [periplasm] + Succinate [periplasm] -> 2 H+ [cytosol] + Succinate [cytosol]
   Genes: WP_093329010.1 or WP_093331037.1

120. Taurine transport via ABC system (periplasm) (TAURabcpp), EC 3.6.3.36
   ATP [cytosol] + H2O [cytosol] + Taurine [periplasm] -> ADP [cytosol] + H+ [cytosol] + Phosphate [cytosol] + Taurine [cytosol]

121. Trehalose transport via PEP:Pyr PTS (periplasm) (TREptspp), EC 2.7.1.69
   Phosphoenolpyruvate [cytosol] + Trehalose [periplasm] -> Pyruvate [cytosol] + Alpha,alpha'-Trehalose 6-phosphate [cytosol]

122. Urea transport via facilitate diffusion (periplasm) (UREAtpp)
   Urea [periplasm] <-> Urea [cytosol]

123. D-xylose transport in via proton symport (periplasm) (XYLt2pp)
   H+ [periplasm] + D-Xylose [periplasm] -> H+ [cytosol] + D-Xylose [cytosol]

124. Arsenate reversible transport via symport (periplasm) (ASO4rt2rpp)
   H+ [periplasm] + Arsenate [periplasm] <-> Arsenate [cytosol] + H+ [cytosol]

125. Arsenate transporter via sodium antiport (periplasm) (ASO4t4pp)
   Arsenate [cytosol] + Sodium [periplasm] -> Sodium [cytosol] + Arsenate [periplasm]
   Genes: WP_093331463.1

126. D-arabinose transport via proton symport (periplasm) (DARBt2rpp)
   H+ [periplasm] + D Arabinose [periplasm] -> H+ [cytosol] + D Arabinose [cytosol]
   Genes: WP_093332475.1

127. D-arabinose transport via proton antiport (periplasm) (DARBt3ipp)
   H+ [periplasm] + D Arabinose [cytosol] -> H+ [cytosol] + D Arabinose [periplasm]
   Genes: WP_093328251.1

128. L-threonine efflux transport via proton antiport (periplasm) (THRt2pp)
   L-Threonine [cytosol] + H+ [periplasm] -> H+ [cytosol] + L-Threonine [periplasm]
   Genes: WP_093329613.1

129. L-threonine  via sodium symport (periplasm) (THRt4pp)
   Sodium [periplasm] + L-Threonine [periplasm] -> Sodium [cytosol] + L-Threonine [cytosol]
   Genes: WP_093327538.1